EMBL GEMs Desulfonatronum thioautotrophicum ASO4 1: Fatty Acid Metabolism
Organism: Desulfonatronum thioautotrophicum ASO4 1
5 reactions.
The model file names no subsystems; reactions are grouped by the subsystem or pathway that their identifiers have in BiGG, VMH, KEGG or MetaCyc, so a group may be only a fragment of its pathway.

reaction | equation | compartment | EC | gene rule | PMID
FAO10 | ATP + 9 CoA + 7 FAD + 8 H2O + 8 NAD+ + Octadecenoate (n-C18:1) -> 9 Acetyl-CoA + AMP + 7 FADH2 + 8 H+ + 8 NADH + Diphosphate | cytosol | - | - | -
PLIPA1E160 | H2O + Phosphatidylethanolamine (dihexadecanoyl, n-C16:0) -> 2-Acyl-sn-glycero-3-phosphoethanolamine (n-C16:0) + H+ + Hexadecanoate (n-C16:0) | cytosol | 3.1.1.32 | - | -
Fatty acid oxidation (n-C16:0) | ATP + 8 CoA + 7 FAD + 7 H2O + Hexadecanoate (n-C16:0) + 7 NAD+ -> 8 Acetyl-CoA + AMP + 7 FADH2 + 7 H+ + 7 NADH + Diphosphate | cytosol | - | - | -
PLIPA1E180 | H2O + Phosphatidylethanolamine (dioctadecanoyl, n-C18:0) -> 2-Acyl-sn-glycero-3-phosphoethanolamine (n-C18:0) + H+ + Octadecanoate (n-C18:0) | cytosol | 3.1.1.32 | - | -
Fatty acid oxidation (octadecanoate) | ATP + 9 CoA + 8 FAD + 8 H2O + 8 NAD+ + Octadecanoate (n-C18:0) -> 9 Acetyl-CoA + AMP + 8 FADH2 + 8 H+ + 8 NADH + Diphosphate | cytosol | - | - | -